A KEGG organism pathway
Organism: Paracoccus homiensis (Prokaryotes > Bacteria > Alphaproteobacteria > Paracoccus)
Derived from the reference map by orthology, which does not show that the pathway is active here.
Only part of this genome's gene assignments is listed here.

Reactions:
* 4-Chlorocatechol => 5-Chloro-2-hydroxymuconic semialdehyde. 4-Chlorocatechol + Oxygen <=> 5-Chloro-2-hydroxymuconic semialdehyde (R05406, EC 1.13.11.2). Catalysed by catechol 2,3-dioxygenase: ACLISE_11740.

Name of this pathway: Chlorocyclohexane and chlorobenzene degradation - Paracoccus homiensis
KEGG pathway phoi00361
Class: Metabolism > Xenobiotics biodegradation and metabolism
